XMP biosynthesis via de novo pathway in Thiocapsa rosea

Class: Purine metabolism. Proteins placed by automatic annotation (unreviewed entries).

Sub-pathway: XMP from IMP
Step 1 of 1: IMP dehydrogenase (EC 1.1.1.205). Genes: guaB (BDD21_0658, A0A495V414)
  IMP + NAD(+) + H2O = XMP + NADH + H(+) [RHEA:11708]
